Guanine degradation in Haematococcus lacustris

Class: Purine metabolism. Proteins placed by automatic annotation (unreviewed entries).

Other members. Genes: HaLaN_00317 (A0A699Y8Y0), HaLaN_00316 (A0A699YFQ7)
